Path2Models BMID000000141997: Histidine metabolism
Organism: Cryptococcus neoformans var. neoformans serotype D (strain B-3501A)
14 reactions and 13 genes.
The model assigns no subsystems; reactions are grouped by the KEGG pathway of their KEGG reaction, so a group may be only a fragment of its pathway. Arrows are two-way because the pipeline did not curate directions.

1. N-Methylhistamine:oxygen oxidoreductase (deaminating) (copper-containing), EC 1.4.3.4
   H2O + N(tele)-methylhistaminium + dioxygen <-> NH4(+) + hydrogen peroxide + 1-methylimidazole-4-acetaldehyde  (intracellular)
   Genes: CNBI0930
   KEGG R04674

2. 1-(5-phospho-D-ribosyl)-ATP:diphosphate phospho-alpha-D-ribosyl-transferase, EC 2.4.2.17
   ATP + 5-phosphoribosyl diphosphate <-> diphosphate(3-) + 1-(5-phospho-D-ribosyl)-ATP  (intracellular)
   Genes: CNBD4810
   KEGG R01071

3. Phosphoribosyl-ATP pyrophosphohydrolase, EC 3.6.1.31
   H(+) + diphosphate(3-) + 1-(5-phosphoribosyl)-5'-AMP <-> 1-(5-phospho-D-ribosyl)-ATP + H2O  (intracellular)
   Genes: CNBD0280
   KEGG R04035

4. 5-Amino-2-oxopentanoate:2-oxoglutarate aminotransferase, EC 2.6.1.9
   3-(imidazol-4-yl)-2-oxopropyl phosphate(2-) + L-glutamate <-> L-histidinol phosphate(1-) + 2-oxoglutarate  (intracellular)
   Genes: CNBB2670
   KEGG R03243

5. L-Histidinol-phosphate phosphohydrolase, EC 3.1.3.15
   L-histidinol(1+) + phosphate <-> L-histidinol phosphate(1-) + H2O  (intracellular)
   Genes: CNBC2390
   KEGG R03013

6. D-erythro-1-(Imidazol-4-yl)glycerol 3-phosphate hydro-lyase, EC 4.2.1.19
   3-(imidazol-4-yl)-2-oxopropyl phosphate(2-) + H2O <-> D-erythro-1-(imidazol-4-yl)glycerol 3-phosphate(2-)  (intracellular)
   Genes: CNBL1590
   KEGG R03457

7. R04558, EC 2.4.2.-, 4.1.3.-
   H(+) + D-erythro-1-(imidazol-4-yl)glycerol 3-phosphate(2-) + 5-amino-1-(5-phospho-D-ribosyl)imidazole-4-carboxamide(2-) + L-glutamate <-> 5-[(5-phospho-1-deoxy-D-ribulos-1-ylimino)methylamino]-1-(5-phospho-D-ribosyl)imidazole-4-carboxamide + L-glutamine zwitterion  (intracellular)
   Genes: CNBA7020
   KEGG R04558

8. N-(5'-Phospho-D-ribosylformimino)-5-amino-1- (5''-phospho-D-ribosyl)-4-imidazolecarboxamide ketol-isomerase, EC 5.3.1.16
   1-(5-phospho-D-ribosyl)-5-[(5-phospho-D-ribosylamino)methylideneamino]imidazole-4-carboxamide(4-) <-> 5-[(5-phospho-1-deoxy-D-ribulos-1-ylimino)methylamino]-1-(5-phospho-D-ribosyl)imidazole-4-carboxamide  (intracellular)
   Genes: CNBB4260
   KEGG R04640

9. 1-(5-phospho-D-ribosyl)-AMP 1,6-hydrolase, EC 3.5.4.19
   1-(5-phospho-D-ribosyl)-5-[(5-phospho-D-ribosylamino)methylideneamino]imidazole-4-carboxamide(4-) <-> 1-(5-phosphoribosyl)-5'-AMP + H2O  (intracellular)
   Genes: CNBD0280
   KEGG R04037

10. S-adenosyl-L-methionine:L-histidine N-methyltransferase, EC 2.1.1.-
   H(+) + S-adenosyl-L-homocysteine + N(pros)-methyl-L-histidine <-> L-histidine zwitterion + S-adenosyl-L-methionine  (intracellular)
   Genes: CNBA4000
   KEGG R01159

11. L-histidine carboxy-lyase (histamine-forming), EC 4.1.1.22, 4.1.1.28
   H(+) + L-histidine zwitterion <-> CO(2) + histaminium  (intracellular)
   Genes: CNBD5350
   KEGG R01167

12. L-histidinal:NAD+ oxidoreductase, EC 1.1.1.23
   H2O + L-histidinal + NAD(+) <-> 2 H(+) + NADH(2-) + L-histidine zwitterion  (intracellular)
   Genes: CNBD0280
   KEGG R01163

13. Imidazole acetaldehyde:NAD+ oxidoreductase, EC 1.2.1.3
   2 H(+) + NADH(2-) + imidazole-4-acetate <-> imidazole-4-acetaldehyde + H2O + NAD(+)  (intracellular)
   Genes: CNBA6940 or CNBF0940 or CNBI1750
   KEGG R04065

14. L-Histidinol:NAD+ oxidoreductase, EC 1.1.1.23
   H(+) + NADH(2-) + L-histidinal <-> L-histidinol(1+) + NAD(+)  (intracellular)
   Genes: CNBD0280
   KEGG R03012

Genes: CNBD5350, CNBA6940, CNBF0940, CNBI1750, CNBI0930, CNBD4810, CNBD0280, CNBC2390, CNBB2670, CNBL1590, CNBB4260, CNBA7020, CNBA4000